Organism: Fusarium vanettenii 77-13-4. Proteins placed by automatic annotation (unreviewed entries).

Sub-pathway: phosphatidylglycerol from CDP-diacylglycerol
Step 1 of 2: CDP-diacylglycerol--glycerol-3-phosphate 1-phosphatidyltransferase (EC 2.7.8.5). Genes: NECHADRAFT_62562 (C7Z3X4)
  a CDP-1,2-diacyl-sn-glycerol + sn-glycerol 3-phosphate = a 1,2-diacyl-sn-glycero-3-phospho-(1'-sn-glycero-3'-phosphate) + CMP + H(+) [RHEA:12593]

Pathway: phosphatidylglycerol biosynthesis (phospholipid metabolism) in Fusarium vanettenii 77-13-4.
